Organism: Colletotrichum sublineola. Proteins placed by automatic annotation (unreviewed entries).

Sub-pathway: chorismate from D-erythrose 4-phosphate and phosphoenolpyruvate
Step 1 of 7: 3-deoxy-7-phosphoheptulonate synthase (EC 2.5.1.54). Genes: CSUB01_00281 (A0A066XLD9)
  D-erythrose 4-phosphate + phosphoenolpyruvate + H2O = 7-phospho-2-dehydro-3-deoxy-D-arabino-heptonate + phosphate [RHEA:14717]
Step 6 of 7: 3-phosphoshikimate 1-carboxyvinyltransferase (EC 2.5.1.19); 3-dehydroquinate synthase (EC 4.2.3.4); 3-dehydroquinate dehydratase (EC 4.2.1.10); shikimate dehydrogenase (NADP(+)) (EC 1.1.1.25); shikimate kinase (EC 2.7.1.71). Genes: CSUB01_11632 (A0A066X883)
  3-phosphoshikimate + phosphoenolpyruvate = 5-O-(1-carboxyvinyl)-3-phosphoshikimate + phosphate [RHEA:21256]
  7-phospho-2-dehydro-3-deoxy-D-arabino-heptonate = 3-dehydroquinate + phosphate [RHEA:21968]
  3-dehydroquinate = 3-dehydroshikimate + H2O [RHEA:21096]
  shikimate + NADP(+) = 3-dehydroshikimate + NADPH + H(+) [RHEA:17737]
  shikimate + ATP = 3-phosphoshikimate + ADP + H(+) [RHEA:13121]

Not placed at a step:
Other members. Genes: CSUB01_09470 (A0A066X899)

Pathway: chorismate biosynthesis (metabolic intermediate biosynthesis) in Colletotrichum sublineola.
